Organism: Physcomitrium patens
Source: MapMan bin assignment (PLAZA 5.0)

Protein (3):
- LOC112273511 (rhodanese-like domain-containing protein 4, chloroplastic)
- LOC112287651 (uncharacterized LOC112287651)
- LOC112291927 (uncharacterized LOC112291927)

Protein (1):
- LOC112287837 (protein TIC 62, chloroplastic-like)

MapMan bin: Photosynthesis > photophosphorylation > linear electron flow > ferredoxin-NADP reductase (FNR) activity > FNR membrane-tethering
Identifier: 1.1.5.2.2
Parent bin: Photosynthesis > photophosphorylation > linear electron flow > ferredoxin-NADP reductase (FNR) activity
Child terms with annotated genes: Photosynthesis > photophosphorylation > linear electron flow > ferredoxin-NADP reductase (FNR) activity > FNR membrane-tethering > FNR-recruitment protein (TROL) (3); Photosynthesis > photophosphorylation > linear electron flow > ferredoxin-NADP reductase (FNR) activity > FNR membrane-tethering > FNR-interacting protein (TIC62) (1)
